Folate biosynthesis in Marinobacter daepoensis DSM 16072
Subsystem of EMBL GEMs Marinobacter daepoensis DSM 16072, a genome-scale metabolic model of Marinobacter daepoensis DSM 16072. It holds 3 reactions and 3 genes.
The model file names no subsystems; reactions are grouped by the subsystem or pathway that their identifiers have in BiGG, VMH, KEGG or MetaCyc, so a group may be only a fragment of its pathway.

- Dihydroneopterin => Glycolaldehyde + 2 Amino 4 hydroxy 6 hydroxymethyl 7 8 dihydropteridine in the cytosol. Dihydroneopterin aldolase, encoded by WP_029654476.1.
- 4-Aminobenzoate + 2 Amino 4 hydroxy 6 hydroxymethyl 7 8 dihydropteridine => Dihydropteroate + H2O in the cytosol. Dihydropteroate synthase, encoded by WP_029652312.1.
- Chorismate + Ammonium => 4-amino-4-deoxychorismate + H2O in the cytosol. PABB (EC 2.6.1.85), encoded by WP_029653356.1.

Genes: WP_029654476.1, WP_029652312.1, WP_029653356.1